Organism: Parasphingopyxis algicola JCM 31719, genome GCF_013378075.1 (Alphaproteobacteria); 5 of 5 orthologous groups of one pathway present.

- GcvP1, Glycine cleavage system protein P (pyridoxal-binding), N-terminal domain (COG0403; EC 1.4.4.2): HFP57_RS05290 (WP_176871164.1, 460 aa)
  N(6)-[(R)-lipoyl]-L-lysyl-[glycine-cleavage complex H protein] + glycine + H(+) = N(6)-[(R)-S(8)-aminomethyldihydrolipoyl]-L-lysyl-[glycine-cleavage complex H protein] + CO2
- GcvP2, Glycine cleavage system protein P (pyridoxal-binding), C-terminal domain (COG1003; EC 1.4.4.2): HFP57_RS05285 (WP_176868803.1, 520 aa)
  N(6)-[(R)-lipoyl]-L-lysyl-[glycine-cleavage complex H protein] + glycine + H(+) = N(6)-[(R)-S(8)-aminomethyldihydrolipoyl]-L-lysyl-[glycine-cleavage complex H protein] + CO2
- GcvT, Glycine cleavage system protein T (aminomethyltransferase) (COG0404; EC 2.1.2.10): HFP57_RS05300 (WP_176868805.1, 391 aa)
  N(6)-[(R)-S(8)-aminomethyldihydrolipoyl]-L-lysyl-[protein] + (6S)-5,6,7,8-tetrahydrofolate = N(6)-[(R)-dihydrolipoyl]-L-lysyl-[protein] + (6R)-5,10-methylene-5,6,7,8-tetrahydrofolate + NH4(+)
- GcvH, Glycine cleavage system protein H (lipoate-binding) (COG0509): HFP57_RS05295 (WP_176868804.1, 123 aa)
- Lpd, Dihydrolipoyl dehydrogenase (COG1249; EC 1.8.1.4): HFP57_RS07185 (WP_176869148.1, 449 aa), HFP57_RS08785 (WP_176869422.1, 473 aa), HFP57_RS14860 (WP_176870512.1, 471 aa), HFP57_RS14980 (WP_176870534.1, 465 aa)
  N(6)-[(R)-dihydrolipoyl]-L-lysyl-[protein] + NAD(+) = N(6)-[(R)-lipoyl]-L-lysyl-[protein] + NADH + H(+)

Pathway or system: Glycine cleavage.
